Organism: Tarenaya hassleriana
Source: MapMan bin assignment (PLAZA 5.0)

Genes assigned to this bin (4):
THA.LOC104798781, THA.LOC104806962, THA.LOC104808769, THA.LOC104815189

MapMan bin: Protein modification > targeting peptide maturation > plastid > plastidic signal peptidase (PLSP/TPP)
Identifier: 18.11.3.4
Parent bin: Protein modification > targeting peptide maturation > plastid
